Organism: Arabidopsis thaliana
Source: MapMan bin assignment (MapMan store resource 532)

Genes assigned to this bin (2):
- AT2G28480 (RNA-binding CRS1 / YhbY (CRM) domain protein)
- AT4G13070 (RNA-binding CRS1 / YhbY (CRM) domain protein)

MapMan bin: RNA processing > organelle machinery > pre-RNA splicing > mitochondrial RNA splicing > CFM-type splicing factor families > splicing factor (CFM6/7)
Identifier: 16.6.1.2.20.2
Parent bin: RNA processing > organelle machinery > pre-RNA splicing > mitochondrial RNA splicing > CFM-type splicing factor families
